Glycine biosynthesis in Knoellia locipacati

Class: Amino-acid biosynthesis. Proteins placed by automatic annotation (unreviewed entries).

Sub-pathway: glycine from L-serine
Step 1 of 1: glycine hydroxymethyltransferase (EC 2.1.2.1). Genes: glyA (KLO01_22970, A0A512T225)
  (6R)-5,10-methylene-5,6,7,8-tetrahydrofolate + glycine + H2O = (6S)-5,6,7,8-tetrahydrofolate + L-serine [RHEA:15481]
